# Glycosphingolipid biosynthesis - lacto and neolacto series - Oryza brachyantha (malo sina)
KEGG pathway obr00601
Organism: Oryza brachyantha (malo sina) (Eukaryotes > Plants > Monocots > Grass family)
The steps and any description are KEGG's general ones. This genome's genes are matched to them by orthology.
Class: Metabolism > Glycan biosynthesis and metabolism

## Reactions
Paragloboside => IV4Gala-nLc4-Cer. UDP-D-galactose + Paragloboside <=> UDP + IV4Gala-nLc4-Cer (R11375, EC 2.4.1.228). Catalysed by lactosylceramide 4-alpha-galactosyltransferase: 102717891.
